# LOC105166546 targets

Organism: Sesamum indicum
Source: PlantRegMap
Method: promoter motif matches that lie in conserved elements or pass the FunTFBS conservation filter

Targets with a functional binding site (FunTFBS) (3):
LOC105168693, LOC105173343, LOC105180201

Targets with a motif in a conserved element (38):
LOC105156100, LOC105157046, LOC105157185, LOC105159955, LOC105161133, LOC105161148, LOC105161164, LOC105161232, LOC105161907, LOC105162047, LOC105162480, LOC105163185, LOC105163786, LOC105166573, LOC105167065, LOC105167423, LOC105168639, LOC105169024, LOC105169968, LOC105170479, LOC105171354, LOC105171807, LOC105172716, LOC105174372, LOC105174913,
LOC105176009, LOC105176464, LOC105176862, LOC105178077, LOC105178424, LOC105178898, LOC105179069, LOC105179668, TRNAC-GCA, TRNAQ-UUG, TRNAR-ACG, TRNAR-CCG, TRNAR-UCU

Product: transcription factor SRM1
